RNA processing > organelle machinery > RNA modification > C-to-U RNA editing > PPR-type RNA editing factor activities > RNA editing factor (OTP84)
Triticum aestivum, MapMan bin assignment (PLAZA 5.0)

Identifier: 16.11.3.3.4.49
Parent bin: RNA processing > organelle machinery > RNA modification > C-to-U RNA editing > PPR-type RNA editing factor activities

Genes assigned to this bin (2):
- LOC123050968 (pentatricopeptide repeat-containing protein At3g57430, chloroplastic)
- LOC123186937 (pentatricopeptide repeat-containing protein At3g57430, chloroplastic-like)
